MapMan bin: Protein modification > phosphorylation > AGC protein kinase superfamily > protein kinase (AGC-VIII)
Species: Physcomitrium patens
Database: MapMan bin assignment (MapMan store resource 542)
Identifier: 18.4.6.5
Parent bin: Protein modification > phosphorylation > AGC protein kinase superfamily

Genes assigned to this bin (12):
pp3c14_10390v3.1, pp3c15_20280v3.1, pp3c15_24770v3.1, pp3c18_1980v3.1, pp3c19_10230v3.1, pp3c1_23790v3.1, pp3c21_21410v3.1, pp3c2_10380v3.1, pp3c7_12190v3.1, pp3c9_20750v3.1, pp3c9_20790v3.1, pp3c9_25100v3.1
